Pyridoxal 5'-phosphate salvage in Streptomyces lonarensis

Class: Cofactor metabolism. Proteins placed by automatic annotation (unreviewed entries).

Sub-pathway: pyridoxal 5'-phosphate from pyridoxine 5'-phosphate
Step 1 of 1: pyridoxal 5'-phosphate synthase (EC 1.4.3.5). Genes: pdxH (HCN56_20475, A0A7X6D489)
  pyridoxine 5'-phosphate + O2 = pyridoxal 5'-phosphate + H2O2 [RHEA:15149]
  pyridoxamine 5'-phosphate + O2 + H2O = pyridoxal 5'-phosphate + H2O2 + NH4(+) [RHEA:15817]
